(R)-pantothenate biosynthesis in Bradyrhizobium hipponense

Class: Cofactor biosynthesis. Proteins placed by automatic annotation (unreviewed entries).

Sub-pathway: (R)-pantoate from 3-methyl-2-oxobutanoate
Step 1 of 2: 3-methyl-2-oxobutanoate hydroxymethyltransferase (EC 2.1.2.11). Genes: panB (FXV83_40725, A0A5S4YAD5)
  (6R)-5,10-methylene-5,6,7,8-tetrahydrofolate + 3-methyl-2-oxobutanoate + H2O = 2-dehydropantoate + (6S)-5,6,7,8-tetrahydrofolate [RHEA:11824]
Step 2 of 2: 2-dehydropantoate 2-reductase (EC 1.1.1.169). Genes: FXV83_24000 (A0A5S4YI94), FXV83_23895 (A0A5S4YL80), panE (FXV83_33865, A0A5S4YPA9), FXV83_14340 (A0A5S4YQB1)
  (R)-pantoate + NADP(+) = 2-dehydropantoate + NADPH + H(+) [RHEA:16233]

Sub-pathway: beta-alanine from L-aspartate
Step 1 of 1: aspartate 1-decarboxylase (EC 4.1.1.11). Genes: panD (FXV83_40705, A0A5S4YBA7)
  L-aspartate + H(+) = beta-alanine + CO2 [RHEA:19497]

Sub-pathway: (R)-pantothenate from (R)-pantoate and beta-alanine
Step 1 of 1: pantoate--beta-alanine ligase (AMP-forming) (EC 6.3.2.1). Genes: panC (FXV83_32320, A0A5S4YGH1), panC (FXV83_02970, A0A5S4YVM1)
  (R)-pantoate + beta-alanine + ATP = (R)-pantothenate + AMP + diphosphate + H(+) [RHEA:10912]
